Nitrate reduction (assimilation) in Mangrovibacter phragmitis

Class: Nitrogen metabolism. Proteins placed by automatic annotation (unreviewed entries).

Other members. Genes: A9B99_00580 (A0A1B7LA29)
